Organism: Chryseobacterium pennipullorum. Proteins placed by automatic annotation (unreviewed entries).

Sub-pathway: alpha-ribazole from 5,6-dimethylbenzimidazole
Step 1 of 2: nicotinate-nucleotide--dimethylbenzimidazole phosphoribosyltransferase (EC 2.4.2.21). Genes: cobT (DRF67_10190, A0A3D9B2P1)
  5,6-dimethylbenzimidazole + nicotinate beta-D-ribonucleotide = alpha-ribazole 5'-phosphate + nicotinate + H(+) [RHEA:11196]

Pathway: alpha-ribazole biosynthesis (nucleoside biosynthesis) in Chryseobacterium pennipullorum.
